3-deoxy-D-manno-octulosonate biosynthesis in Zymobacter palmae

Class: Carbohydrate biosynthesis. Proteins placed by automatic annotation (unreviewed entries).

Sub-pathway: 3-deoxy-D-manno-octulosonate from D-ribulose 5-phosphate
Step 2 of 3: 3-deoxy-8-phosphooctulonate synthase (EC 2.5.1.55). Genes: kdsA (ZBT109_1802, A0A348HFZ6)
  D-arabinose 5-phosphate + phosphoenolpyruvate + H2O = 3-deoxy-alpha-D-manno-2-octulosonate-8-phosphate + phosphate [RHEA:14053]
